# Lenep
Organism: Mus musculus (translated from human by orthology)
Evidence: text mining, prediction, high-throughput screens or automatic expansion of pathway diagrams; not curated as such by hand
Identifier: Q9WVB6
Protein name: Lens epithelial cell protein LEP503

Text-mined or predicted regulation:
- Transcription factors without a cited paper, each regulates transcription of Lenep: Ctcf, Egr1, Esr1, Ets1, Fos, Hnf4a, Tfap2c [PAZAR, DoRothEA confidence D]; Jun [RegNetwork, TRED, DoRothEA confidence D]